L-histidine biosynthesis in Pedobacter puniceus

Class: Amino-acid biosynthesis. Proteins placed by automatic annotation (unreviewed entries).

Sub-pathway: L-histidine from 5-phospho-alpha-D-ribose 1-diphosphate
Step 1 of 9: ATP phosphoribosyltransferase (EC 2.4.2.17). Genes: hisG (GJJ64_06620, A0A7K0FM09)
  1-(5-phospho-beta-D-ribosyl)-ATP + diphosphate = 5-phospho-alpha-D-ribose 1-diphosphate + ATP [RHEA:18473]
Step 3 of 9: phosphoribosyl-AMP cyclohydrolase (EC 3.5.4.19); phosphoribosyl-ATP diphosphatase (EC 3.6.1.31). Genes: hisI (GJJ64_06670, A0A7K0FM20)
  1-(5-phospho-beta-D-ribosyl)-5'-AMP + H2O = 1-(5-phospho-beta-D-ribosyl)-5-[(5-phospho-beta-D-ribosylamino)methylideneamino]imidazole-4-carboxamide [RHEA:20049]
  1-(5-phospho-beta-D-ribosyl)-ATP + H2O = 1-(5-phospho-beta-D-ribosyl)-5'-AMP + diphosphate + H(+) [RHEA:22828]
Step 4 of 9: 1-(5-phosphoribosyl)-5-[(5-phosphoribosylamino)methylideneamino]imidazole-4-carboxamide isomerase (EC 5.3.1.16). Genes: hisA (GJJ64_06650, A0A7K0FLM1)
  1-(5-phospho-beta-D-ribosyl)-5-[(5-phospho-beta-D-ribosylamino)methylideneamino]imidazole-4-carboxamide = 5-[(5-phospho-1-deoxy-D-ribulos-1-ylimino)methylamino]-1-(5-phospho-beta-D-ribosyl)imidazole-4-carboxamide [RHEA:15469]
Step 5 of 9: imidazole glycerol-phosphate synthase (EC 4.3.2.10). Genes: hisF (GJJ64_06655, A0A7K0FLL6)
  5-[(5-phospho-1-deoxy-D-ribulos-1-ylimino)methylamino]-1-(5-phospho-beta-D-ribosyl)imidazole-4-carboxamide + L-glutamine = D-erythro-1-(imidazol-4-yl)glycerol 3-phosphate + 5-amino-1-(5-phospho-beta-D-ribosyl)imidazole-4-carboxamide + L-glutamate + H(+) [RHEA:24793]
Step 5 of 9: imidazole glycerol-phosphate synthase (EC 4.3.2.10); glutaminase (EC 3.5.1.2). Genes: hisH (GJJ64_06645, A0A7K0FP93)
  5-[(5-phospho-1-deoxy-D-ribulos-1-ylimino)methylamino]-1-(5-phospho-beta-D-ribosyl)imidazole-4-carboxamide + L-glutamine = D-erythro-1-(imidazol-4-yl)glycerol 3-phosphate + 5-amino-1-(5-phospho-beta-D-ribosyl)imidazole-4-carboxamide + L-glutamate + H(+) [RHEA:24793]
  L-glutamine + H2O = L-glutamate + NH4(+) [RHEA:15889]
Step 6 of 9: imidazoleglycerol-phosphate dehydratase (EC 4.2.1.19); histidinol-phosphatase (EC 3.1.3.15). Genes: hisB (GJJ64_06640, A0A7K0FLK2)
  D-erythro-1-(imidazol-4-yl)glycerol 3-phosphate = 3-(imidazol-4-yl)-2-oxopropyl phosphate + H2O [RHEA:11040]
  L-histidinol phosphate + H2O = L-histidinol + phosphate [RHEA:14465]
Step 7 of 9: histidinol-phosphate transaminase (EC 2.6.1.9). Genes: hisC (GJJ64_06635, A0A7K0FN54)
  L-histidinol phosphate + 2-oxoglutarate = 3-(imidazol-4-yl)-2-oxopropyl phosphate + L-glutamate [RHEA:23744]
Step 9 of 9: histidinol dehydrogenase (EC 1.1.1.23). Genes: hisD (GJJ64_06625, A0A7K0FLQ3)
  L-histidinol + 2 NAD(+) + H2O = L-histidine + 2 NADH + 3 H(+) [RHEA:20641]
